Organism: Streptomyces triticiradicis. Proteins placed by automatic annotation (unreviewed entries).

Sub-pathway: formate from pyruvate
Step 1 of 1: formate C-acetyltransferase (EC 2.3.1.54). Genes: pflB (F8144_37380, A0A7J5D4E2), pflB (F8144_25575, A0A7J5DAV2)
  formate + acetyl-CoA = pyruvate + CoA [RHEA:11844]

Pathway: pyruvate fermentation (fermentation) in Streptomyces triticiradicis.
